EMBL GEMs Vibrio xiamenensis CGMCC 1 10228: Sulfur metabolism
Organism: Vibrio xiamenensis CGMCC 1 10228
4 reactions and 3 genes.
The model file names no subsystems; reactions are grouped by the subsystem or pathway that their identifiers have in BiGG, VMH, KEGG or MetaCyc, so a group may be only a fragment of its pathway.

1. FMNH2 dependent monooxygenase (FDMOtau)
   Reduced FMN + O2 + Taurine -> Aminoacetaldehyde + FMN + H+ + H2O + Sulfite  (cytosol)

2. Aminoacetaldehyde oxidation (ALDD31)
   Aminoacetaldehyde + H2O + NAD+ -> Glycine + 2 H+ + NADH  (cytosol)
   Genes: WP_093270653.1

3. Sulfite reductase (NADPH2) (SULRi), EC 1.8.1.2
   5 H+ + 3 NADPH + Sulfite -> 3 H2O + Hydrogen sulfide + 3 NADP+  (cytosol)
   Genes: WP_093278335.1 and WP_093278338.1

4. Metanesulfonate reductase  NADPH2 (MSULR), EC 1.8.2.2
   3 H2O + 3 NADP+ + Methanethiol <-> 4 H+ + Methanesulfonate + 3 NADPH  (cytosol)

Genes: WP_093270653.1, WP_093278335.1, WP_093278338.1